Streptomycin biosynthesis - Kluyvera intermedia
KEGG pathway kie00521
Organism: Kluyvera intermedia (Prokaryotes > Bacteria > Enterobacteria > Kluyvera)
The steps and any description are KEGG's general ones. This genome's genes are matched to them by orthology.
Class: Metabolism > Biosynthesis of other secondary metabolites

Streptomycin is an aminocyclitol-aminoglycoside antibiotic produced by Streptomyces griseus. Streptomycin consists of aminocyclitol (streptidine), 6-deoxyhexose (streptose), and N-methyl-L-glucosamine moieties, which are formed by independent biosynthetic pathways. All of the moieties are derived from D-glucose. The streptidine moiety is synthesized via myo-inositol, which is then oxidized at C-1 and transaminated to give scyllo-inosamine. After phosphorylation, the compound is transamidinated by arginine. The same procedure is repeated at the C-3 position. The streptose moiety is made from D-glucose via a dTDP-glucose pathway. The exact biosynthetic route for the N-methyl-L-glucosamine moiety is unknown, though the biosynthetic gene cluster have been proposed.

dTDP-L-Rha biosynthesis, Glc-1P => dTDP-L-Rha (module M00793, complete in this genome)
1. D-Glucose 1-phosphate => dTDP-glucose. dTTP + D-Glucose 1-phosphate <=> Diphosphate + dTDP-glucose (R02328, EC 2.7.7.24). Catalysed by glucose-1-phosphate thymidylyltransferase: rmlA (NCTC12125_00621), rmlA2 (NCTC12125_03608).
2. dTDP-glucose => dTDP-4-oxo-6-deoxy-D-glucose. dTDP-glucose <=> dTDP-4-oxo-6-deoxy-D-glucose + H2O (R06513, EC 4.2.1.46). Catalysed by dTDP-glucose 4,6-dehydratase: rfbB_1 (NCTC12125_00619), rffG (NCTC12125_03609).
3. dTDP-4-oxo-6-deoxy-D-glucose <=> dTDP-4-dehydro-beta-L-rhamnose (R06514, EC 5.1.3.13). Catalysed by dTDP-4-dehydrorhamnose 3,5-epimerase: rfbC (NCTC12125_00622).
4. dTDP-4-dehydro-beta-L-rhamnose => dTDP-L-rhamnose. dTDP-L-rhamnose + NADP+ <=> dTDP-4-dehydro-beta-L-rhamnose + NADPH + H+ (R02777, EC 1.1.1.133). Catalysed by dTDP-4-dehydrorhamnose reductase: rfbD (NCTC12125_00620).

Further reactions
- D-Glucose 1-phosphate <=> D-Glucose 6-phosphate (R08639, EC 5.4.2.2). Catalysed by phosphoglucomutase: pgm (NCTC12125_02295).
- 1D-myo-Inositol 3-phosphate => myo-Inositol. 1D-myo-Inositol 3-phosphate + H2O <=> myo-Inositol + Orthophosphate (R01187, EC 3.1.3.25). Catalysed by myo-inositol-1(or 4)-monophosphatase: suhB (NCTC12125_00182).
- D-Glucose => D-Glucose 6-phosphate. ATP + D-Glucose <=> ADP + D-Glucose 6-phosphate (R00299, EC 2.7.1.2). Catalysed by glucokinase: glk (NCTC12125_00320).

Compounds on the reference map, across all species
D-Glucose; D-Glucose 6-phosphate; D-Glucose 1-phosphate; myo-Inositol; Streptomycin; dTDP-4-dehydro-beta-L-rhamnose; 2,4,6/3,5-Pentahydroxycyclohexanone; dTDP-glucose; Streptidine 6-phosphate; Streptomycin 6-phosphate; 1-Amino-1-deoxy-scyllo-inositol; Dihydrostreptomycin 6-phosphate; 1-Amino-1-deoxy-scyllo-inositol 4-phosphate; 1-Guanidino-1-deoxy-scyllo-inositol 4-phosphate; 1D-1-Guanidino-3-amino-1,3-dideoxy-scyllo-inositol; dTDP-L-rhamnose; dTDP-L-dihydrostreptose; 1D-myo-Inositol 3-phosphate; 1-Guanidino-1-deoxy-scyllo-inositol; 1D-1-Guanidino-1-deoxy-3-dehydro-scyllo-inositol; O-(1->4)-alpha-L-Dihydrostreptosyl-streptidine 6-phosphate; NDP-N-methyl-L-glucosamine; N1-Amidinostreptamine 6-phosphate; dTDP-4-oxo-6-deoxy-D-glucose

Modules complete in this genome
- dTDP-L-Rha biosynthesis, Glc-1P => dTDP-L-Rha (M00793)

Related pathways
- Polyketide sugar unit biosynthesis
